stearate biosynthesis II (bacteria and plants) in Pylaiella littoralis
Subsystem of phaeogem Pylaiella littoralis, a genome-scale metabolic model of Pylaiella littoralis. It holds 6 reactions and 24 genes.

- a palmitoyl-[acp] + a malonyl-[acp] + H+ -> a 3-oxooctadecanoyl-[acp] + CO2 + a soluble [acyl-carrier protein] in the cytosol. 3-oxo-stearoyl-[acyl-carrier protein] synthase, encoded by P_littoralis_Contig641_13_2.
- H+ + a 3-oxooctadecanoyl-[acp] + NADPH -> a (3R)-3-hydroxyoctadecanoyl-[acp] + NADP+ in the cytosol. 3-oxo-stearoyl-[acyl-carrier protein] reductase, encoded by (P_littoralis_Contig269_54_1) or (P_littoralis_Contig76_155_1) or (P_littoralis_Contig289_44_2) or (P_littoralis_Contig265_92_4) or (P_littoralis_Contig274_27_2) or (P_littoralis_Contig14_185_2) or (P_littoralis_Contig269_54_1 and P_littoralis_Contig28_194_5).
- a (3R)-3-hydroxyoctadecanoyl-[acp] -> a (2E)-octadec-2-enoyl-[acp] + H2O in the cytosol. 3-hydroxystearoyl-[acyl-carrier protein] dehydratase, encoded by P_littoralis_Contig116_20_1.
- a (2E)-octadec-2-enoyl-[acp] + NADH + H+ -> a stearoyl-[acp] + NAD+ in the cytosol. trans-octadec-2-enoyl-[acyl-carrier-protein] reductase, encoded by P_littoralis_Contig249_43_6.
- a stearoyl-[acp] + H2O -> stearate + a soluble [acyl-carrier protein] + H+ in the cytosol. fatty-acyl-ACP hydrolase, encoded by (P_littoralis_Contig67_5_3) or (P_littoralis_Contig23_93_1) or (P_littoralis_Contig23_93_1 and P_littoralis_Contig23_94_1) or (P_littoralis_Contig23_94_1).
- stearate + CoA + ATP -> stearoyl-CoA + AMP + diphosphate in the cytosol. fatty-acid--CoA ligase (octadecanoate), encoded by (P_littoralis_Contig407_21_4) or (P_littoralis_Contig66_62_1) or (P_littoralis_Contig130_49_2) or (P_littoralis_Contig43_21_3) or (P_littoralis_Contig121_86_1) or (P_littoralis_Contig650_21_4) or (P_littoralis_Contig417_45_1) or (P_littoralis_Contig279_20_8) or (P_littoralis_Contig279_13_1) or (P_littoralis_Contig224_30_1) or (P_littoralis_Contig315_42_1).